A KEGG organism pathway
Organism: Pseudomonas kermanshahensis (Prokaryotes > Bacteria > other Gammaproteobacteria > Pseudomonas)
Projected from a reference pathway through KEGG orthologs, so not all of it need apply to this organism.
Only part of this genome's gene assignments is listed here.

Reaction sequence 1:
(1) Sulfate <=> Adenylyl sulfate. ATP + Sulfate <=> Diphosphate + Adenylyl sulfate (R00529, EC 2.7.7.4). Catalysed by bifunctional enzyme CysN/CysC: cysN (PZ739_23370); sulfate adenylyltransferase subunit 2: cysD (PZ739_23375).
(2) Adenylyl sulfate => 3'-Phosphoadenylyl sulfate. ATP + Adenylyl sulfate <=> ADP + 3'-Phosphoadenylyl sulfate (R00509, EC 2.7.1.25). Catalysed by bifunctional enzyme CysN/CysC: cysN.
(3) 3'-Phosphoadenylyl sulfate => Sulfite. Thioredoxin + 3'-Phosphoadenylyl sulfate <=> Thioredoxin disulfide + Sulfite + Adenosine 3',5'-bisphosphate (R02021, EC 1.8.4.8). Catalysed by phosphoadenosine phosphosulfate reductase: PZ739_09135.
(4) Sulfite <=> Hydrogen sulfide. Hydrogen sulfide + 3 NADP+ + 3 H2O <=> Sulfite + 3 NADPH + 3 H+ (R00858, EC 1.8.1.2). Catalysed by sulfite reductase (NADPH) flavoprotein alpha-component: PZ739_04425, PZ739_06435; sulfite reductase (NADPH) hemoprotein beta-component: PZ739_09365, PZ739_27730.

Reaction sequence 2:
(1) L-Serine => O-Acetyl-L-serine. L-Serine + Acetyl-CoA <=> O-Acetyl-L-serine + CoA (R00586, EC 2.3.1.30). Catalysed by serine O-acetyltransferase: PZ739_01110, cysE (PZ739_04325), PZ739_13545.
(2) O-Acetyl-L-serine + Hydrogen sulfide => L-Cysteine. O-Acetyl-L-serine + Hydrogen sulfide <=> L-Cysteine + Acetate (R00897, EC 2.5.1.47). Catalysed by cysteine synthase: cysK (PZ739_21215).

Reaction sequence 3 (genes listed for only part of it):
(1) S,S-Dimethyl-beta-propiothetin => 3-(Methylthio)propanoate. Reaction R10333.
(2) 3-(Methylthio)propanoate => 3-(Methylthio)propanoyl-CoA. ATP + 3-(Methylthio)propanoate + CoA <=> AMP + Diphosphate + 3-(Methylthio)propanoyl-CoA (R10820, EC 6.2.1.44). Catalysed by 3-(methylthio)propionyl---CoA ligase: PZ739_15685.
(3) 3-(Methylthio)propanoyl-CoA => 3-(Methylthio)acryloyl-CoA. 3-(Methylthio)propanoyl-CoA + Acceptor <=> 3-(Methylthio)acryloyl-CoA + Reduced acceptor (R11130, EC 1.3.99.41). Catalysed by 3-(methylsulfanyl)propanoyl-CoA dehydrogenase: PZ739_01900, PZ739_01910, PZ739_11220, PZ739_15690.
(4) 3-(Methylthio)acryloyl-CoA => Methanethiol + Acetaldehyde. Reaction R10936.

Further reactions:
- Thiosulfate => Tetrathionate. 2 Thiosulfate + 2 Ferricytochrome c <=> Tetrathionate + 2 Ferrocytochrome c (R00029, EC 1.8.2.2). Catalysed by thiosulfate dehydrogenase: PZ739_18105.
- 3'-Phosphoadenylyl sulfate => Adenylyl sulfate. 3'-Phosphoadenylyl sulfate + H2O <=> Adenylyl sulfate + Orthophosphate (R00508, EC 3.1.3.7). Catalysed by 3'(2'), 5'-bisphosphate nucleotidase: cysQ (PZ739_01280).
- O-Succinyl-L-homoserine + Hydrogen sulfide => Succinate + L-Homocysteine. O-Succinyl-L-homoserine + Hydrogen sulfide <=> L-Homocysteine + Succinate (R01288, EC 2.5.1.48). Catalysed by cystathionine gamma-synthase: PZ739_16725.
- Hydrogen sulfide => Polysulfide. n Hydrogen sulfide + n Quinone <=> Polysulfide + n Hydroquinone (R10152, EC 1.8.5.4). Catalysed by sulfide:quinone oxidoreductase: PZ739_00040.
- Thiosulfate => Sulfite. Thiosulfate + Cyanide ion <=> Sulfite + Thiocyanate (R01931, EC 2.8.1.1). Catalysed by thiosulfate/3-mercaptopyruvate sulfurtransferase: PZ739_12140, PZ739_25235, PZ739_26340; thiosulfate sulfurtransferase: glpE (PZ739_02055).
- L-Homoserine => O-Succinyl-L-homoserine. Succinyl-CoA + L-Homoserine <=> CoA + O-Succinyl-L-homoserine (R01777, EC 2.3.1.46). Catalysed by homoserine O-acetyltransferase/O-succinyltransferase: PZ739_26235.
- Taurine => Sulfite. Taurine + 2-Oxoglutarate + Oxygen <=> Sulfite + Aminoacetaldehyde + Succinate + CO2 (R05320, EC 1.14.11.17). Catalysed by taurine dioxygenase: tauD (PZ739_01120).
- Alkanesulfonate => Sulfite. Alkanesulfonate + Reduced FMN + Oxygen <=> Aldehyde + FMN + Sulfite + H2O (R07210, EC 1.14.14.5). Catalysed by FMN reductase: ssuE (PZ739_01150), msuE (PZ739_10925); alkanesulfonate monooxygenase: ssuD (PZ739_01160), PZ739_09965, PZ739_09995, PZ739_10035, PZ739_14800.
- Dimethyl sulfone => Methanesulfonic acid. Dimethyl sulfone + 2 Reduced FMN + 2 Oxygen <=> Methanesulfonic acid + Formaldehyde + 2 FMN + 2 H2O (R10203, EC 1.14.14.35). Catalysed by dimethylsulfone monooxygenase: sfnG (PZ739_08470).
- Methanesulfonic acid => Sulfite. Methanesulfonic acid + Reduced FMN + Oxygen <=> FMN + Sulfite + H2O + Formaldehyde (R10206, EC 1.14.14.34, 1.14.14.5). Catalysed by FMN reductase: ssuE, msuE; alkanesulfonate monooxygenase: ssuD, PZ739_09965, PZ739_09995, PZ739_10035, PZ739_14800.

Other genes on the map:
- PZ739_26620: sulfate ABC transporter ATP-binding protein [K02045; EC 7.3.2.3]
- cysT (PZ739_26630): sulfate ABC transporter permease subunit CysT [K02046]
- cysW (PZ739_26625): sulfate ABC transporter permease subunit CysW [K02047]
- PZ739_20090: sulfate ABC transporter substrate-binding protein [K02048]
- tauB (PZ739_01130): taurine ABC transporter ATP-binding subunit [K10831; EC 7.6.2.7]
- tauA (PZ739_01135): taurine ABC transporter substrate-binding protein [K15551]
- tauC (PZ739_01125): taurine ABC transporter permease TauC [K15552]
- PZ739_00790: ABC transporter substrate-binding protein [K15553]
- PZ739_01000: ABC transporter substrate-binding protein [K15553]
- PZ739_01155: sulfonate ABC transporter substrate-binding protein [K15553]
- PZ739_09310: ABC transporter substrate-binding protein [K15553]
- PZ739_10045: ABC transporter substrate-binding protein [K15553]
- PZ739_13965: ABC transporter substrate-binding protein [K15553]
- PZ739_14730: aliphatic sulfonate ABC transporter substrate-binding protein [K15553]
- PZ739_14915: ABC transporter substrate-binding protein [K15553]
- PZ739_15530: aliphatic sulfonate ABC transporter substrate-binding protein [K15553]
- PZ739_00800: ABC transporter permease [K15554]
- PZ739_00995: ABC transporter permease [K15554]
- ssuC (PZ739_01165): aliphatic sulfonate ABC transporter permease SsuC [K15554]
- PZ739_09935: ABC transporter permease [K15554]
- PZ739_09940: ABC transporter permease [K15554]
- PZ739_00795: ABC transporter ATP-binding protein [K15555; EC 7.6.2.14]
- PZ739_00990: ABC transporter ATP-binding protein [K15555; EC 7.6.2.14]
- ssuB (PZ739_01170): aliphatic sulfonates ABC transporter ATP-binding protein [K15555; EC 7.6.2.14]
- PZ739_09930: ABC transporter ATP-binding protein [K15555; EC 7.6.2.14]
- PZ739_26635: sulfate ABC transporter substrate-binding protein [K23163]

The pathway described above: Sulfur metabolism - Pseudomonas kermanshahensis
KEGG pathway pkm00920
Class: Metabolism > Energy metabolism

Modules complete in this genome:
- Cysteine biosynthesis, serine => cysteine (M00021)
- Assimilatory sulfate reduction, sulfate => H2S (M00176)
